L-serine biosynthesis in Puniceispirillum marinum (SeqCode)

Class: Amino-acid biosynthesis. Proteins placed by automatic annotation (unreviewed entries).

Sub-pathway: L-serine from 3-phospho-D-glycerate
Step 1 of 3: phosphoglycerate dehydrogenase (EC 1.1.1.95); 2-oxoglutarate reductase (EC 1.1.1.399). Genes: SAR116_2307 (D5BPP8)
  (2R)-3-phosphoglycerate + NAD(+) = 3-phosphooxypyruvate + NADH + H(+) [RHEA:12641]
  (R)-2-hydroxyglutarate + NAD(+) = 2-oxoglutarate + NADH + H(+) [RHEA:49612]
Step 2 of 3: phosphoserine transaminase (EC 2.6.1.52). Genes: SAR116_2306 (D5BPP7)
  O-phospho-L-serine + 2-oxoglutarate = 3-phosphooxypyruvate + L-glutamate [RHEA:14329]
Step 3 of 3: phosphoserine phosphatase (EC 3.1.3.3). Genes: SAR116_0715 (D5BRR1)
  O-phospho-D-serine + H2O = D-serine + phosphate [RHEA:24873]
  O-phospho-L-serine + H2O = L-serine + phosphate [RHEA:21208]
